L-threonine biosynthesis in Megamonas hypermegale

Class: Amino-acid biosynthesis. Proteins placed by automatic annotation (unreviewed entries).

Sub-pathway: L-threonine from L-aspartate
Step 1 of 5: aspartate kinase (EC 2.7.2.4). Genes: lysC (SAMEA4364220_00873, A0A239TJR2)
  L-aspartate + ATP = 4-phospho-L-aspartate + ADP [RHEA:23776]
Step 2 of 5: aspartate-semialdehyde dehydrogenase (EC 1.2.1.11). Genes: asd (SAMEA4364220_00137, A0A239TB39)
  L-aspartate 4-semialdehyde + phosphate + NADP(+) = 4-phospho-L-aspartate + NADPH + H(+) [RHEA:24284]
Step 3 of 5: homoserine dehydrogenase (EC 1.1.1.3). Genes: hom (SAMEA4364220_01040, A0A239TMD0)
  L-homoserine + NADP(+) = L-aspartate 4-semialdehyde + NADPH + H(+) [RHEA:15761]
Step 4 of 5: homoserine kinase (EC 2.7.1.39). Genes: thrB (SAMEA4364220_01039, A0A239TNE2)
  L-homoserine + ATP = O-phospho-L-homoserine + ADP + H(+) [RHEA:13985]
